Vitamin B12 metabolism in Faecalitalea cylindroides ATCC 27803
Subsystem of AGORA2 Faecalitalea cylindroides ATCC 27803, a genome-scale metabolic model of Faecalitalea cylindroides ATCC 27803, version 2.01. It holds 7 reactions and 1 gene.

reaction | equation | compartment | EC | gene rule | PMID
CBIAT: Cobinamide adenyltransferase | ATP + Cobinamide + H+ <-> Adenosyl cobinamide + triphosphate(5-) | cytosol | 2.5.1.17 | - | -
ADOCBIK: Adenosyl cobinamide kinase | Adenosyl cobinamide + ATP -> Adenosyl cobinamide phosphate + ADP + H+ | cytosol | 2.7.1.156 | - | -
ACBIPGT: Adenosyl cobinamide phosphate guanyltransferase | Adenosyl cobinamide phosphate + GTP + H+ -> Adenosine-GDP-cobinamide + Diphosphate | cytosol | 2.7.1.156 | - | -
ADOCBLS: Adenosylcobalamin 5-phosphate synthase | Adenosine-GDP-cobinamide + N1-(alpha-D-ribosyl)-5,6-dimethylbenzimidazole -> Adenosylcobalamin + GMP + H+ | cytosol | 3.1.3.73 | - | -
RZ5PP: alpha-ribazole 5-phosphate phosphatase | N1-(5-Phospho-alpha-D-ribosyl)-5,6-dimethylbenzimidazole + H2O -> phosphate + N1-(alpha-D-ribosyl)-5,6-dimethylbenzimidazole | cytosol | 3.1.3.- | - | -
UPP3MT3: S adenosyl L methionine uroporphyrinogen III C methyltransferase | S-Adenosyl-L-methionine + Uroporphyrinogen III <-> S-Adenosyl-L-homocysteine + H+ + Precorrin 1 | cytosol | - | HMPREF0367_RS06640 | -
P1CM: S adenosyl L methionine precorrin 1 C methyltransferase | S-Adenosyl-L-methionine + Precorrin 1 <-> S-Adenosyl-L-homocysteine + dihydrosirohydrochlorin | cytosol | - | HMPREF0367_RS06640 | -